Organism: Monilinia laxa. Proteins placed by automatic annotation (unreviewed entries).

Member: 4-hydroxybenzoate polyprenyltransferase (EC 2.5.1.39). Genes: EYC80_011080 (A0A5N6JQD6)
  an all-trans-polyprenyl diphosphate + 4-hydroxybenzoate = a 4-hydroxy-3-(all-trans-polyprenyl)benzoate + diphosphate [RHEA:44504]

Pathway: terpenoid biosynthesis (secondary metabolite biosynthesis) in Monilinia laxa.
